A KEGG organism pathway
Organism: Aquipseudomonas campi (Prokaryotes > Bacteria > other Gammaproteobacteria > Aquipseudomonas)
The steps and any description are KEGG's general ones. This genome's genes are matched to them by orthology.

[Reaction sequence 1 (genes listed for only part of it)]
1. Acetyl-CoA + Oxaloacetate <=> Citrate. Citrate + CoA <=> Acetyl-CoA + H2O + Oxaloacetate (R00351, EC 2.3.3.1, 2.3.3.5). Catalysed by citrate synthase: gltA (HNE05_07230); 2-methylcitrate synthase: prpC (HNE05_07535).
2. Citrate <=> cis-Aconitate. Citrate <=> cis-Aconitate + H2O (R01325, EC 4.2.1.3). Catalysed by aconitate hydratase: acnA (HNE05_07135); aconitate hydratase 2 / 2-methylisocitrate dehydratase: acnB (HNE05_05745), acnB (HNE05_09115).
3. cis-Aconitate <=> Isocitrate. Isocitrate <=> cis-Aconitate + H2O (R01900, EC 4.2.1.3). Catalysed by aconitate hydratase: acnA; aconitate hydratase 2 / 2-methylisocitrate dehydratase: acnB.
4. Isocitrate => Glyoxylate. Isocitrate <=> Succinate + Glyoxylate (R00479, EC 4.1.3.1). Catalysed by isocitrate/methylisocitrate lyase: HNE05_08850.
5. Acetyl-CoA + Glyoxylate <=> (S)-Malate. (S)-Malate + CoA <=> Acetyl-CoA + H2O + Glyoxylate (R00472, EC 2.3.3.9). Catalysed by malate synthase: HNE05_16065.
6. (S)-Malate <=> Oxaloacetate. Reaction R00342. No gene is listed for this step.

[Further reactions]
- Acetyl-CoA => Acetoacetyl-CoA. 2 Acetyl-CoA <=> CoA + Acetoacetyl-CoA (R00238, EC 2.3.1.9). Catalysed by acetyl-CoA C-acetyltransferase: HNE05_13210, HNE05_15000, HNE05_03385, HNE05_09105, HNE05_09610.
- (R)-3-Hydroxybutanoyl-CoA => Crotonoyl-CoA. (R)-3-Hydroxybutanoyl-CoA <=> Crotonoyl-CoA + H2O (R03027, EC 4.2.1.55). Catalysed by 3-hydroxybutyryl-CoA dehydratase: HNE05_04145.
- 2-Phosphoglycolate => Glycolate. 2-Phosphoglycolate + H2O <=> Glycolate + Orthophosphate (R01334, EC 3.1.3.18). Catalysed by phosphoglycolate phosphatase: HNE05_20310, HNE05_05775.
- Glycine => L-Serine. 5,10-Methylenetetrahydrofolate + Glycine + H2O <=> Tetrahydrofolate + L-Serine (R00945, EC 2.1.2.1). Catalysed by glycine hydroxymethyltransferase: HNE05_14625.
- Hydroxypyruvate => D-Glycerate. D-Glycerate + NAD+ <=> Hydroxypyruvate + NADH + H+ (R01388, EC 1.1.1.29). Catalysed by glycerate dehydrogenase: HNE05_03375.
- Glycine => Ammonia. Glycine + Tetrahydrofolate + NAD+ <=> 5,10-Methylenetetrahydrofolate + Ammonia + CO2 + NADH + H+ (R01221, EC 1.4.1.27). Catalysed by glycine cleavage system P protein (glycine dehydrogenase): HNE05_16450; dihydrolipoyl dehydrogenase: lpdA (HNE05_04205), lpdA (HNE05_07265), lpdA (HNE05_08995); glycine cleavage system T protein (aminomethyltransferase): gcvT (HNE05_16460); glycine cleavage system H protein: gcvH (HNE05_16455).
- Glycolate <=> Glyoxylate. Glycolate + NAD+ <=> Glyoxylate + NADH + H+ (R00717, EC 1.1.1.29). Catalysed by glycerate dehydrogenase: HNE05_03375.
- L-Glutamate => L-Glutamine. ATP + L-Glutamate + Ammonia <=> ADP + Orthophosphate + L-Glutamine (R00253, EC 6.3.1.2). Catalysed by glutamine synthetase: HNE05_14705, HNE05_17765, HNE05_18260, HNE05_19020, HNE05_19030, glnA (HNE05_19890), HNE05_00505, HNE05_06535.
- Hydroxypyruvate <=> 2-Hydroxy-3-oxopropanoate (R01394, EC 5.3.1.22). Catalysed by hydroxypyruvate isomerase: HNE05_04490.
- D-Glycerate => 2-Phospho-D-glycerate. D-Glycerate + ATP <=> 2-Phospho-D-glycerate + ADP (R08572, EC 2.7.1.165). Catalysed by glycerate 2-kinase: HNE05_05060.
- Acetate => Acetyl-CoA. ATP + Acetate + CoA <=> AMP + Diphosphate + Acetyl-CoA (R00235, EC 6.2.1.1). Catalysed by acetyl-CoA synthetase: acs (HNE05_14165), acs (HNE05_05300).
- 4-Hydroxy-2-oxoglutarate <=> Pyruvate + Glyoxylate (R00470, EC 4.1.3.42). Catalysed by 2-dehydro-3-deoxyphosphogluconate aldolase / (4S)-4-hydroxy-2-oxoglutarate aldolase: HNE05_10840.
- N-Formylderivatives => Formate. Formamide + H2O <=> Formate + Ammonia (R00524, EC 3.5.1.49). Catalysed by formamidase: HNE05_01520.
- N-Formylderivatives => Formate. 10-Formyltetrahydrofolate + H2O <=> Formate + Tetrahydrofolate (R00944, EC 3.5.1.10). Catalysed by formyltetrahydrofolate deformylase: purU (HNE05_12695).

[Compounds on the reference map, across all species]
Oxygen; CO2; Ammonia; Pyruvate; Acetyl-CoA; L-Glutamate; 2-Oxoglutarate; Hydrogen peroxide; Acetate; Oxaloacetate; Glycine; Succinate; Glyoxylate; Formate; L-Glutamine; L-Serine; Succinyl-CoA; Propanoyl-CoA; Glycerone phosphate; Butanoyl-CoA; (S)-Malate; Citrate; Glycolate; Hydroxypyruvate; 3-Phospho-D-glycerate; Oxalate; D-Glycerate; Glycolaldehyde; Isocitrate; Oxalyl-CoA; Acetoacetyl-CoA; cis-Aconitate; meso-Tartaric acid; 2-Phospho-D-glycerate; (S)-Methylmalonyl-CoA; Formyl-CoA; Crotonoyl-CoA; Pentanoyl-CoA; (R,R)-Tartaric acid; Dihydroxyfumarate; 2-Phosphoglycolate; 4-Hydroxy-2-oxoglutarate; 2-Hydroxy-3-oxopropanoate; D-Ribulose 1,5-bisphosphate; (R)-Methylmalonyl-CoA; Ethylene glycol; Mesaconate; 3-Ethylmalate; 3-Oxalomalate; 3-Propylmalate; Formyl phosphate; 2-Hydroxy-3-oxoadipate; 2-Hydroxy-3-oxosuccinate; trans-2,3-Epoxysuccinate; (R)-3-Hydroxybutanoyl-CoA; L-threo-3-Methylaspartate; L-Malyl-CoA; L-erythro-3-Methylmalyl-CoA; 2-Methylfumaryl-CoA; N-Formylderivatives; (2S)-Ethylmalonyl-CoA; (2S)-Methylsuccinyl-CoA; (2R)-Ethylmalonyl-CoA; D-Ribulose 1-phosphate

The pathway described above: Glyoxylate and dicarboxylate metabolism - Aquipseudomonas campi
KEGG pathway pcam00630
Class: Metabolism > Carbohydrate metabolism

[Modules complete in this genome]
- Glycine cleavage system (M00621)

[Related pathways]
- Glycolysis / Gluconeogenesis; Citrate cycle (TCA cycle); Pentose phosphate pathway; Fatty acid degradation; Purine metabolism; Alanine, aspartate and glutamate metabolism; Glycine, serine and threonine metabolism; Pyruvate metabolism; Carbon fixation by Calvin cycle; Vitamin B6 metabolism; Nitrogen metabolism
